# RNA processing > RNA chaperone activities > RNA chaperone (RZ1)

Organism: Tripterygium wilfordii
Source: MapMan bin assignment (PLAZA 5.0)

Genes assigned to this bin (3):
- TWI15G0746
- TWI63G1197
- TWI38G1352

Identifier: 16.7.2
Parent bin: RNA processing > RNA chaperone activities
